FPGT
Organism: Homo sapiens
Evidence: text mining, prediction, high-throughput screens or automatic expansion of pathway diagrams; not curated as such by hand
Identifier: O14772
Protein name: Fucose-1-phosphate guanylyltransferase

Text-mined or predicted regulation:
Transcription factors without a cited paper, each regulates transcription of FPGT: CEBPA, EGR1, ETS1, FOXA1, FOXP1, HNF4A [PAZAR, DoRothEA confidence D]; E2F4 [RegNetwork, TRED, DoRothEA confidence D]; FOXJ2 [ReMap, DoRothEA confidence D]

Intercellular roles and location: intracellular